L-serine biosynthesis in Qipengyuania soli

Class: Amino-acid biosynthesis. Proteins placed by automatic annotation (unreviewed entries).

Sub-pathway: L-serine from 3-phospho-D-glycerate
Step 1 of 3: phosphoglycerate dehydrogenase (EC 1.1.1.95); 2-oxoglutarate reductase (EC 1.1.1.399). Genes: IRL76_02365 (A0A7S8F2R9)
  (2R)-3-phosphoglycerate + NAD(+) = 3-phosphooxypyruvate + NADH + H(+) [RHEA:12641]
  (R)-2-hydroxyglutarate + NAD(+) = 2-oxoglutarate + NADH + H(+) [RHEA:49612]
Step 2 of 3: phosphoserine transaminase (EC 2.6.1.52). Genes: IRL76_02360 (A0A7S8IUU4)
  O-phospho-L-serine + 2-oxoglutarate = 3-phosphooxypyruvate + L-glutamate [RHEA:14329]
  4-(phosphooxy)-L-threonine + 2-oxoglutarate = (R)-3-hydroxy-2-oxo-4-phosphooxybutanoate + L-glutamate [RHEA:16573]
Step 3 of 3: phosphoserine phosphatase (EC 3.1.3.3). Genes: serB (IRL76_04935, A0A7S8IWD7)
  O-phospho-L-serine + H2O = L-serine + phosphate [RHEA:21208]
  O-phospho-D-serine + H2O = D-serine + phosphate [RHEA:24873]
